# Ascorbate and aldarate metabolism - Komagataeibacter saccharivorans
KEGG pathway ksc00053
Organism: Komagataeibacter saccharivorans (Prokaryotes > Bacteria > Alphaproteobacteria > Komagataeibacter)
Derived from the reference map by orthology, which does not show that the pathway is active here.
Class: Metabolism > Carbohydrate metabolism

## UDP-GlcA/GalA biosynthesis, UDP-Glc => UDP-GlcA => UDP-GalA (module M00999, complete in this genome)
Step 1: UDP-glucose => UDP-glucuronate. UDP-glucose + H2O + 2 NAD+ <=> UDP-glucuronate + 2 NADH + 2 H+ (R00286, EC 1.1.1.22). Catalysed by UDPglucose 6-dehydrogenase: tuaD (CD178_00222).
Step 2: UDP-glucuronate <=> UDP-D-galacturonate (R01385, EC 5.1.3.6). Catalysed by UDP-glucuronate 4-epimerase: wbiB (CD178_01340).

## Further reactions
  L-Gulonate <=> L-Gulono-1,4-lactone. L-Gulono-1,4-lactone + H2O <=> L-Gulonate (R02933, EC 3.1.1.17). Catalysed by gluconolactonase: gnl (CD178_01237).
  L-Galactose => L-Galactono-1,4-lactone. L-Galactose + NAD+ <=> L-Galactono-1,4-lactone + NADH + H+ (R07675, EC 1.1.1.122). Catalysed by D-threo-aldose 1-dehydrogenase: pld1 (CD178_00258).
  2,5-Dioxopentanoate <=> 2-Oxoglutarate. 2,5-Dioxopentanoate + NADP+ + H2O <=> 2-Oxoglutarate + NADPH + H+ (R00264, EC 1.2.1.26). Catalysed by 2,5-dioxopentanoate dehydrogenase: CD178_02866.
  D-Galacturonate => D-Galactaro-1,5-lactone. D-Galacturonate + NAD+ <=> D-Galactaro-1,5-lactone + NADH + H+ (R10841, EC 1.1.1.203). Catalysed by uronate dehydrogenase: CD178_02853.

## Modules complete in this genome
  UDP-GlcA/GalA biosynthesis, UDP-Glc => UDP-GlcA => UDP-GalA (M00999)
